Pathway: altered Jak-Stat signaling pathway
Species: Mus musculus
Database: Rat Genome Database Pathway Ontology annotations
Description: Jak-Stat signaling pathways that deviate from what their normal course should be.
Identifier: PW:0000367
Parent terms: is a Jak-Stat signaling pathway; is a altered tyrosine-specific protein kinase mediated signaling pathway; is a altered signaling pathway pertinent to immunity
Evidence codes: ISO sequence orthology

Genes annotated directly (2):
- Jak2 (Janus kinase 2): ISO PMID:12032773
- Jak3 (Janus kinase 3): ISO PMID:12032773
